UDP-alpha-D-glucuronate biosynthesis in Corallococcus terminator

Class: Nucleotide-sugar biosynthesis. Proteins placed by automatic annotation (unreviewed entries).

Sub-pathway: UDP-alpha-D-glucuronate from UDP-alpha-D-glucose
Step 1 of 1: UDP-glucose 6-dehydrogenase (EC 1.1.1.22). Genes: D7V88_24275 (A0A3A8IIK9)
  UDP-alpha-D-glucose + 2 NAD(+) + H2O = UDP-alpha-D-glucuronate + 2 NADH + 3 H(+) [RHEA:23596]
